Fructose and mannose metabolism - Staphylococcus carnosus subsp. carnosus
KEGG pathway sca00051
Organism: Staphylococcus carnosus subsp. carnosus (Prokaryotes > Bacteria > Bacilli > Staphylococcus)
Genes are placed on KEGG's reference pathway by orthology. The organism may not use every step.
Class: Metabolism > Carbohydrate metabolism

## Reactions
D-Fructose 6-phosphate <=> D-Mannose 6-phosphate. D-Mannose 6-phosphate <=> D-Fructose 6-phosphate (R00772, EC 5.3.1.8). Catalysed by mannose-6-phosphate isomerase: pmi (SCA_2439), SCA_1648.
D-Fructose => D-Fructose 6-phosphate. ATP + D-Fructose <=> ADP + D-Fructose 6-phosphate (R00760, EC 2.7.1.4). Catalysed by fructokinase: SCA_2175.
D-Fructose 6-phosphate => D-Fructose 1,6-bisphosphate. ATP + D-Fructose 6-phosphate <=> ADP + D-Fructose 1,6-bisphosphate (R00756, EC 2.7.1.11). Catalysed by 6-phosphofructokinase 1: pfk (SCA_1304).
D-Fructose 1,6-bisphosphate => D-Fructose 6-phosphate. D-Fructose 1,6-bisphosphate + H2O <=> D-Fructose 6-phosphate + Orthophosphate (R00762, EC 3.1.3.11). Catalysed by fructose-1,6-bisphosphatase II: SCA_2412; fructose-1,6-bisphosphatase III: fbp (SCA_1964).
D-Fructose 1,6-bisphosphate <=> D-Glyceraldehyde 3-phosphate. D-Fructose 1,6-bisphosphate <=> Glycerone phosphate + D-Glyceraldehyde 3-phosphate (R01068, EC 4.1.2.13). Catalysed by fructose-bisphosphate aldolase, class I: fda (SCA_2144); fructose-bisphosphate aldolase, class II: fbaA (SCA_1628).
D-Glyceraldehyde 3-phosphate <=> Glycerone phosphate (R01015, EC 5.3.1.1). Catalysed by triosephosphate isomerase (TIM): tpiA (SCA_0426).
D-Fructose 1-phosphate <=> Glycerone phosphate + D-Glyceraldehyde (R02568, EC 4.1.2.13). Catalysed by fructose-bisphosphate aldolase, class I: fda; fructose-bisphosphate aldolase, class II: fbaA.
D-Fructose 1-phosphate => D-Fructose 1,6-bisphosphate. ATP + D-Fructose 1-phosphate <=> ADP + D-Fructose 1,6-bisphosphate (R13203, EC 2.7.1.56). Catalysed by 1-phosphofructokinase: fruB (SCA_0347).
D-Fructose => D-Fructose 1-phosphate. Protein N(pi)-phospho-L-histidine + D-Fructose <=> Protein histidine + D-Fructose 1-phosphate (R03232, EC 2.7.1.202). Catalysed by fructose PTS system EIIBC or EIIC component: fruA (SCA_0348).
D-Mannose => D-Mannose 6-phosphate. Protein N(pi)-phospho-L-histidine + D-Mannose <=> Protein histidine + D-Mannose 6-phosphate (R02630, EC 2.7.1.191). Catalysed by mannose PTS system EIIBCA component: fruA (SCA_2440).
D-Sorbitol => Sorbitol 6-phosphate. Protein N(pi)-phospho-L-histidine + D-Sorbitol <=> Protein histidine + Sorbitol 6-phosphate (R05820, EC 2.7.1.198). Catalysed by glucitol/sorbitol PTS system EIIA component: SCA_2322; glucitol/sorbitol PTS system EIIB component: SCA_2321; glucitol/sorbitol PTS system EIIC component: SCA_2320.
Sorbitol 6-phosphate <=> D-Fructose 6-phosphate. Sorbitol 6-phosphate + NAD+ <=> D-Fructose 6-phosphate + NADH + H+ (R07133, EC 1.1.1.140). Catalysed by sorbitol-6-phosphate 2-dehydrogenase: srlD (SCA_2317).
D-Allose 6-phosphate <=> D-Allulose 6-phosphate (R09030, EC 5.3.1.6). Catalysed by ribose 5-phosphate isomerase B: SCA_2413.
D-Mannitol 1-phosphate <=> D-Fructose 6-phosphate. D-Mannitol 1-phosphate + NAD+ <=> D-Fructose 6-phosphate + NADH + H+ (R00758, EC 1.1.1.17). Catalysed by mannitol-1-phosphate 5-dehydrogenase: mtlD (SCA_1661).
Mannitol => D-Mannitol 1-phosphate. Protein N(pi)-phospho-L-histidine + Mannitol <=> Protein histidine + D-Mannitol 1-phosphate (R02704, EC 2.7.1.197). Catalysed by mannitol PTS system EIIA component: mtlF (SCA_1660); mannitol PTS system EIICBA or EIICB component: mtlA (SCA_1658).
